Styrene degradation - Achromobacter xylosoxidans A8
KEGG pathway axy00643
Organism: Achromobacter xylosoxidans A8 (Prokaryotes > Bacteria > Betaproteobacteria > Achromobacter)
Derived from the reference map by orthology, which does not show that the pathway is active here.
Class: Metabolism > Xenobiotics biodegradation and metabolism

Reactions:
Homogentisate => 4-Maleylacetoacetate. Homogentisate + Oxygen <=> 4-Maleylacetoacetate (R02519, EC 1.13.11.5). Catalysed by homogentisate 1,2-dioxygenase: hmgA (AXYL_05597).
4-Maleylacetoacetate <=> 4-Fumarylacetoacetate (R03181, EC 5.2.1.2). Catalysed by maleylacetoacetate isomerase: maiA1 (AXYL_01779), maiA2 (AXYL_02645), maiA3 (AXYL_05893).
4-Fumarylacetoacetate => Fumarate + Acetoacetate. Acetoacetate + Fumarate <=> 4-Fumarylacetoacetate + H2O (R01364, EC 3.7.1.2). Catalysed by fumarylacetoacetase: fahA1 (AXYL_04587), fahA2 (AXYL_05598); fumarylacetoacetate (FAA) hydrolase: AXYL_00835, AXYL_02646.
Acrylic acid => Propenoyl-CoA. Acetyl-CoA + Acrylic acid <=> Acetate + Propenoyl-CoA (R05509, EC 2.8.3.12). Catalysed by glutaconate CoA-transferase, subunit A: AXYL_04518; glutaconate CoA-transferase, subunit B: AXYL_04517.
Acrylamide => Acrylic acid. Acrylic acid + Ammonia <=> Acrylamide + H2O (R05551, EC 3.5.1.4). Catalysed by amidase: amiE (AXYL_00358), AXYL_01999, AXYL_02495, AXYL_03506, AXYL_03679, AXYL_04823.
Phenylacetaldehyde => Phenylacetic acid. Phenylacetaldehyde + NAD+ + H2O <=> Phenylacetic acid + NADH + H+ (R02536, EC 1.2.1.39). Catalysed by phenylacetaldehyde dehydrogenase: AXYL_02121.
2-Phenylacetamide => Phenylacetic acid. 2-Phenylacetamide + H2O <=> Phenylacetic acid + Ammonia (R02540, EC 3.5.1.4). Catalysed by amidase: amiE, AXYL_01999, AXYL_02495, AXYL_03506, AXYL_03679, AXYL_04823.
Phenylacetonitrile => Phenylacetic acid. Phenylacetonitrile + 2 H2O <=> Phenylacetic acid + Ammonia (R07855, EC 3.5.5.1). Catalysed by nitrilase: nit1 (AXYL_01231), nit2 (AXYL_01249).
